Organism: Zea mays
Source: MapMan bin assignment (PLAZA 5.0)

Genes assigned to this bin (2):
- LOC103643901 (threonine dehydratase 1 biosynthetic, chloroplastic)
- LOC103625947 (threonine dehydratase 1 biosynthetic, chloroplastic)

MapMan bin: Amino acid metabolism > degradation > threonine > threonine dehydratase
Identifier: 4.2.5.2
Parent bin: Amino acid metabolism > degradation > threonine
